Protein export - Sulfodiicoccus acidiphilus
KEGG pathway sacd03060
Organism: Sulfodiicoccus acidiphilus (Prokaryotes > Archaea > Thermoproteota > Sulfodiicoccus)
The steps and any description are KEGG's general ones. This genome's genes are matched to them by orthology.
Class: Genetic Information Processing > Folding, sorting and degradation

## Genes
HS1genome_0306: preprotein translocase subunit SecY [K03076]
HS1genome_1031: signal recognition particle protein [K03106; EC 3.6.5.4]
HS1genome_0944: hypothetical protein [K03110]
HS1genome_1277: hypothetical protein [K03105]
HS1genome_1454: hypothetical protein [K03116]
HS1genome_1453: twin-arginine translocase subunit TatC [K03118]
HS1genome_0590: S26 family signal peptidase [K13280; EC 3.4.21.89]
HS1genome_1113: signal peptidase I [K13280; EC 3.4.21.89]
